Methane metabolism in unclassified Muribaculaceae (metagenomic species pangenome msp_0684)
Subsystem of Gut microbiome atlas model msp_0684, a genome-scale metabolic model of unclassified Muribaculaceae (metagenomic species pangenome msp_0684). It holds 4 reactions.
The model file names no subsystems; reactions are grouped by the subsystem or pathway that their identifiers have in BiGG, VMH, KEGG or MetaCyc, so a group may be only a fragment of its pathway.

reaction | equation | compartment | EC | gene rule | PMID
rxn00377: S-Formylglutathione hydrolase | H2O + S-Formylglutathione → GSH + Formate + H+ | cytosol | 3.1.2.12 | - | -
rxn03644 | D-arabino-6-Phospho-hex-3-ulose ⇌ D-fructose-6-phosphate | cytosol | 5.-.-.- | - | -
rxn00545: ATP:D-fructose-6-phosphate 1-phosphotransferase | ATP + D-fructose-6-phosphate → ADP + D-fructose-1,6-bisphosphate | cytosol | 2.7.1.11 | - | -
rxn00786: D-Fructose-1,6-bisphosphate D-glyceraldehyde-3-phosphate-lyase | D-fructose-1,6-bisphosphate ⇌ Glycerone-phosphate + Glyceraldehyde3-phosphate | cytosol | 4.1.2.13 | - | -